One subsystem of 9685 (GEMsforTrophicLevels), a genome-scale metabolic model of Felis catus: 9 reactions and 13 genes.

1. HMR_0801, EC 2.4.1.228
   LacCer pool + UDP-galactose → globotriaosylceramide + H+ + UDP  (cytosol)
   Genes: ENSFCAG00000008576

2. Alpha-Galactosidase, EC 3.2.1.22
   globotriaosylceramide + H2O → galactose + LacCer pool  (cytosol)
   Genes: ENSFCAG00000038099

3. Beta-N-Acetylhexosaminidase, EC 3.2.1.52
   globoside + H2O → globotriaosylceramide + N-acetylgalactosamine  (cytosol)
   Genes: ENSFCAG00000000987 or ENSFCAG00000018403 or ENSFCAG00000022167

4. HMR 0809, EC 2.4.1.-
   globoside + UDP-galactose → galactosylgloboside + H+ + UDP  (cytosol)
   Genes: ENSFCAG00000004673

5. Beta-Galactoside Alpha-2, 3-Sialyltransferase, EC 2.4.99.4
   CMP-N-acetylneuraminate + galactosylgloboside → CMP + monosialylgalactosylgloboside  (cytosol)
   Genes: ENSFCAG00000011276 or ENSFCAG00000021902 or ENSFCAG00000030674

6. Alpha-N-Acetylneuraminate Alpha-2, 8-Sialyltransferase, EC 2.4.99.8
   monosialylgalactosylgloboside + UDP-N-acetyl-D-galactosamine → H+ + UDP + V3(NeuAc)2-Gb5Cer  (cytosol)
   Genes: ENSFCAG00000037857

7. HMR_0813, EC 2.4.1.69
   galactosylgloboside + GDP-L-fucose → GDP + globo-H + H+  (cytosol)
   Genes: ENSFCAG00000041112

8. Globoside Alpha-N-Acetylgalactosaminyltransferase, EC 2.4.1.88
   globoside + UDP-N-acetyl-D-galactosamine → H+ + IV3GalNAca-Gb4Cer + UDP  (cytosol)
   Genes: ENSFCAG00000024387

9. Alpha-N-Acetylgalactosaminidase, EC 3.2.1.49
   H2O + IV3GalNAca-Gb4Cer → globoside + N-acetylgalactosamine  (cytosol)
   Genes: ENSFCAG00000001451

Subsystem: Glycosphingolipid biosynthesis-globo series